Methionine Metabolism in Melghirimyces thermohalophilus DSM 45514
Subsystem of EMBL GEMs Melghirimyces thermohalophilus DSM 45514, a genome-scale metabolic model of Melghirimyces thermohalophilus DSM 45514. It holds 21 reactions and 14 genes.
The model file names no subsystems; reactions are grouped by the subsystem or pathway that their identifiers have in BiGG, VMH, KEGG or MetaCyc, so a group may be only a fragment of its pathway.

1. Homoserine O trans acetylase, EC 2.3.1.31
   Acetyl-CoA + L-Homoserine <=> CoA + O Acetyl L homoserine  (cytosol)
   Genes: WP_091567091.1 or WP_091571667.1

2. O acetylhomoserine  thiol  lyase, EC 2.5.1.49
   Hydrogen sulfide + O Acetyl L homoserine => Acetate + H+ + L-Homocysteine  (cytosol)
   Genes: WP_091571667.1

3. Adenosylhomocysteinase, EC 3.3.1.1
   S-Adenosyl-L-homocysteine + H2O <=> Adenosine + L-Homocysteine  (cytosol)
   Genes: WP_091565524.1

4. Homocysteine S-methyltransferase, EC 2.1.1.10
   S-Adenosyl-L-methionine + L-Homocysteine => S-Adenosyl-L-homocysteine + H+ + L-Methionine  (cytosol)
   Genes: WP_091565994.1

5. S-adenosylhomocysteine nucleosidase, EC 3.2.2.9
   S-Adenosyl-L-homocysteine + H2O => Adenine + S-Ribosyl-L-homocysteine  (cytosol)
   Genes: WP_091565809.1

6. S-ribosylhomocysteine cleavage enzyme, EC 4.4.1.21
   S-Ribosyl-L-homocysteine => 4,5-dihydroxy-2,3-pentanedione + L-Homocysteine  (cytosol)
   Genes: WP_091565687.1

7. 4,5-dihydroxy-2,3-pentanedione cyclization (spontaneous)
   4,5-dihydroxy-2,3-pentanedione => (2R,4S)-2-methyl-2,4-dihydroxydihydrofuran-3-one  (cytosol)
   Genes: none (spontaneous)

8. (2R,4S)-2-methyl-2,3,3,4-tetrahydroxytetrahydrofuran synthesis (spontaneous)
   H2O + (2R,4S)-2-methyl-2,4-dihydroxydihydrofuran-3-one => (2R,4S)-2-methyl-2,3,3,4-tetrahydroxytetrahydrofuran  (cytosol)
   Genes: none (spontaneous)

9. Methionine synthase, EC 2.1.1.13
   5-Methyltetrahydrofolate + L-Homocysteine => H+ + L-Methionine + 5,6,7,8-Tetrahydrofolate  (cytosol)
   Genes: WP_091566337.1 or WP_091567729.1

10. Methionine adenosyltransferase, EC 2.5.1.6
   ATP + H2O + L-Methionine => S-Adenosyl-L-methionine + Phosphate + Diphosphate  (cytosol)
   Genes: WP_091572676.1

11. Methionine g lyase, EC 4.4.1.11
   H2O + L-Methionine => 2-Oxobutanoate + Ammonium + Methanethiol  (cytosol)
   Genes: WP_091566804.1

12. Methionine oxidation (spontaneous)
   Hydrogen peroxide + L-Methionine => H2O + L-Methionine Sulfoxide  (cytosol)
   Genes: none (spontaneous)

13. L-methionine-S-oxide reductase, EC 1.8.4.14
   L-Methionine Sulfoxide + Reduced thioredoxin => H2O + L-Methionine + Oxidized thioredoxin  (cytosol)
   Genes: WP_091568160.1

14. METS, EC 2.1.1.13
   5-Methyltetrahydrofolate + L-Homocysteine => L-Methionine + 5,6,7,8-Tetrahydrofolate  (cytosol)
   Genes: WP_091566337.1

15. Homoserine O-succinyltransferase, EC 2.3.1.46
   L-Homoserine + Succinyl-CoA => CoA + O-Succinyl-L-homoserine  (cytosol)

16. O-succinylhomoserine lyase (L-cysteine), EC 2.5.1.48
   L-Cysteine + O-Succinyl-L-homoserine => L-Cystathionine + H+ + Succinate  (cytosol)
   Genes: WP_091570311.1 or WP_091571667.1

17. Cystathionine g lyase, EC 4.4.1.1
   L-Cystathionine + H2O => 2-Oxobutanoate + L-Cysteine + Ammonium  (cytosol)
   Genes: WP_091570311.1

18. Cystathionine b-lyase, EC 4.4.1.8
   L-Cystathionine + H2O => L-Homocysteine + Ammonium + Pyruvate  (cytosol)
   Genes: WP_091571669.1 or WP_091571672.1

19. O succinylhomoserine lyase  H2S, EC 2.5.1.-, 2.5.1.48
   Hydrogen sulfide + O-Succinyl-L-homoserine => L-Homocysteine + Succinate  (cytosol)
   Genes: WP_091571669.1

20. O-succinylhomoserine lyase (H2S), EC 2.5.1.48
   Hydrogen sulfide + O-Succinyl-L-homoserine => H+ + L-Homocysteine + Succinate  (cytosol)
   Genes: WP_091570311.1 or WP_091571667.1

21. O succinylhomoserine lyase  elimination   reversible, EC 4.2.99.9
   H2O + O-Succinyl-L-homoserine => 2-Oxobutanoate + H+ + Ammonium + Succinate  (cytosol)
   Genes: WP_091570311.1 or WP_091571669.1

Genes: WP_091565524.1, WP_091565809.1, WP_091571667.1, WP_091570311.1, WP_091571669.1, WP_091571672.1, WP_091565994.1, WP_091567091.1, WP_091572676.1, WP_091566804.1, WP_091566337.1, WP_091567729.1, WP_091568160.1, WP_091565687.1